D-allose degradation in Streptococcus pneumoniae TIGR4

Class: Carbohydrate degradation. Proteins placed by automatic annotation (unreviewed entries).

Member. Genes: SP_1616 (A0A0H2UQY8)
  D-allulose 6-phosphate = keto-D-fructose 6-phosphate [RHEA:28426]
